L-valine degradation in Rhinopomastus cyanomelas

Class: Amino-acid degradation. Proteins placed by automatic annotation (unreviewed entries).

Member: 3-hydroxyisobutyryl-CoA hydrolase (EC 3.1.2.4). Genes: Hibch (RHICYA_R01120, A0A7L1NSK6)
  3-hydroxy-2-methylpropanoyl-CoA + H2O = 3-hydroxy-2-methylpropanoate + CoA + H(+) [RHEA:20888]
